Corynebacterium-Pseudopelargi (paromita98/RECONSTRUCTION-OF-GENOME-SCALE-METABOLIC-MODEL): glucosinolate biosynthesis from pentahomomethionine
Organism: Corynebacterium pseudopelargi
7 reactions and 1 gene.

reaction | equation | compartment | EC | gene rule | PMID
L-Cysteine hydrogen-sulfide-lyase (deaminating; pyruvate-forming) | H2O + L-Cysteine => H+ + Pyruvate + NH3 + H2S | cytosol | 4.4.1.1, 4.2.1.15 | NZ_CP033898_1_538592_539713 | -
L-Cystine L-Cysteine-lyase (deaminating) | H2O + L-Cystine <=> Pyruvate + NH3 + Thiocysteine | cytosol | 4.4.1.1, 4.2.1.15 | NZ_CP033898_1_538592_539713 | -
Cystathionine L-homocysteine-lyase (deaminating) | H2O + Cystathionine => Pyruvate + NH3 + Homocysteine | cytosol | 4.4.1.13, 4.4.1.6, 4.4.1.8 | - | -
Selenocystathionine L-homocysteine-lyase (deaminating) | H2O + Selenocystathionine => Pyruvate + NH3 + Selenohomocysteine | cytosol | 4.4.1.13, 4.4.1.6, 4.4.1.8 | - | -
S-Alkyl-L-cysteine alkylthiol-lyase (deaminating) | H2O + H+ + S-Alkyl-L-cysteine => Pyruvate + NH3 + Alkyl thiol | cytosol | 4.4.1.13, 4.4.1.6, 4.4.1.8 | - | -
RS-CH2-CH(NH3+)COO- thiol-lyase (deaminating) | H2O + H+ + S-Aryl-L-cysteine => Pyruvate + NH3 + RSH | cytosol | 4.4.1.13, 4.4.1.6, 4.4.1.8 | - | -
L-cystathionine L-homocysteine-lyase (deaminating; pyruvate-forming) | H2O + (2R)-2-azaniumyl-4-{[(2R)-2-azaniumyl-2-carboxylatoethyl]sulfanyl}butanoate => Pyruvate + NH3 + Homocysteine | cytosol | 4.4.1.13, 4.4.1.6, 4.4.1.8 | - | -